Minicystis-rosea (paromita98/RECONSTRUCTION-OF-GENOME-SCALE-METABOLIC-MODEL): glycerol-3-phosphate to hydrogen peroxide electron transport
Organism: Minicystis rosea
7 reactions.

1. glycerol-3-phosphate dehydrogenase (menaquinone 7), EC 1.1.5.3
   Glycerol-3-phosphate + Menaquinone 7 => Glycerone-phosphate + mql7  (cytosol)

2. sn-glycerol 3-phosphate:ubiquinone-8 oxidoreductase, EC 1.1.5.3
   Glycerol-3-phosphate + Ubiquinone-8 => Glycerone-phosphate + Ubiquinol-8  (cytosol)

3. glycerol-3-phosphate dehydrogenase (menaquinone-8), EC 1.1.5.3
   Glycerol-3-phosphate + Menaquinone 8 => Glycerone-phosphate + Menaquinol 8  (cytosol)

4. anaerobic glycerol-3-phosphate dehydrogenase, EC 1.1.5.3
   Glycerol-3-phosphate + 2-Demethylmenaquinone 8 => Glycerone-phosphate + 2-Demethylmenaquinol 8  (cytosol)

5. glycerol-3-phosphate dehydrogenase (methylmenaquinone 7), EC 1.1.5.3
   Glycerol-3-phosphate + methylmenaquinone 7 => Glycerone-phosphate + methymenaquinol 7  (cytosol)

6. sn-glycerol 3-phosphate:ubiquinone oxidoreductase, EC 1.1.5.3
   Glycerol-3-phosphate + Q => Glycerone-phosphate + QH2  (cytosol)

7. sn-glycerol 3-phosphate:quinone oxidoreductase, EC 1.1.5.3
   Glycerol-3-phosphate + Chinone => Glycerone-phosphate + Quinol  (cytosol)